Mitochondrial fatty acid beta-oxidation in Canis lupus dingo

Class: Lipid metabolism. Proteins placed by automatic annotation (unreviewed entries).

Member: medium-chain acyl-CoA dehydrogenase (EC 1.3.8.7). Genes: ACADM (A0A8C0KY30)
  hexanoyl-CoA + oxidized [electron-transfer flavoprotein] + H(+) = (2E)-hexenoyl-CoA + reduced [electron-transfer flavoprotein] [RHEA:43464]
  oxidized [electron-transfer flavoprotein] + hexadecanoyl-CoA + H(+) = (2E)-hexadecenoyl-CoA + reduced [electron-transfer flavoprotein] [RHEA:43448]
  tetradecanoyl-CoA + oxidized [electron-transfer flavoprotein] + H(+) = (2E)-tetradecenoyl-CoA + reduced [electron-transfer flavoprotein] [RHEA:47316]
  dodecanoyl-CoA + oxidized [electron-transfer flavoprotein] + H(+) = (2E)-dodecenoyl-CoA + reduced [electron-transfer flavoprotein] [RHEA:47296]
  a medium-chain 2,3-saturated fatty acyl-CoA + oxidized [electron-transfer flavoprotein] + H(+) = a medium-chain (2E)-enoyl-CoA + reduced [electron-transfer flavoprotein] [RHEA:14477]
  pentanoyl-CoA + oxidized [electron-transfer flavoprotein] + H(+) = (2E)-pentenoyl-CoA + reduced [electron-transfer flavoprotein] [RHEA:43456]
  decanoyl-CoA + oxidized [electron-transfer flavoprotein] + H(+) = (2E)-decenoyl-CoA + reduced [electron-transfer flavoprotein] [RHEA:48176]
  octanoyl-CoA + oxidized [electron-transfer flavoprotein] + H(+) = (2E)-octenoyl-CoA + reduced [electron-transfer flavoprotein] [RHEA:48180]
Member: long-chain-acyl-CoA dehydrogenase (EC 1.3.8.8). Genes: ACADL (A0A8C0LVU4)
  hexanoyl-CoA + oxidized [electron-transfer flavoprotein] + H(+) = (2E)-hexenoyl-CoA + reduced [electron-transfer flavoprotein] [RHEA:43464]
  tetradecanoyl-CoA + oxidized [electron-transfer flavoprotein] + H(+) = (2E)-tetradecenoyl-CoA + reduced [electron-transfer flavoprotein] [RHEA:47316]
  oxidized [electron-transfer flavoprotein] + hexadecanoyl-CoA + H(+) = (2E)-hexadecenoyl-CoA + reduced [electron-transfer flavoprotein] [RHEA:43448]
  dodecanoyl-CoA + oxidized [electron-transfer flavoprotein] + H(+) = (2E)-dodecenoyl-CoA + reduced [electron-transfer flavoprotein] [RHEA:47296]
  decanoyl-CoA + oxidized [electron-transfer flavoprotein] + H(+) = (2E)-decenoyl-CoA + reduced [electron-transfer flavoprotein] [RHEA:48176]
  octanoyl-CoA + oxidized [electron-transfer flavoprotein] + H(+) = (2E)-octenoyl-CoA + reduced [electron-transfer flavoprotein] [RHEA:48180]
  oxidized [electron-transfer flavoprotein] + (9Z)-octadecenoyl-CoA + H(+) = (2E,9Z)-octadecadienoyl-CoA + reduced [electron-transfer flavoprotein] [RHEA:47300]
  octadecanoyl-CoA + oxidized [electron-transfer flavoprotein] + H(+) = (2E)-octadecenoyl-CoA + reduced [electron-transfer flavoprotein] [RHEA:47240]
  eicosanoyl-CoA + oxidized [electron-transfer flavoprotein] + H(+) = (2E)-eicosenoyl-CoA + reduced [electron-transfer flavoprotein] [RHEA:47236]
  a long-chain 2,3-saturated fatty acyl-CoA + oxidized [electron-transfer flavoprotein] + H(+) = a long-chain (2E)-enoyl-CoA + reduced [electron-transfer flavoprotein] [RHEA:17721]
  (5Z)-tetradecenoyl-CoA + oxidized [electron-transfer flavoprotein] + H(+) = (2E,5Z)-tetradecadienoyl-CoA + reduced [electron-transfer flavoprotein] [RHEA:47448]
  docosanoyl-CoA + oxidized [electron-transfer flavoprotein] + H(+) = (2E)-docosenoyl-CoA + reduced [electron-transfer flavoprotein] [RHEA:47228]
  tetracosanoyl-CoA + oxidized [electron-transfer flavoprotein] + H(+) = (2E)-tetracosenoyl-CoA + reduced [electron-transfer flavoprotein] [RHEA:47232]
